Valine, leucine and isoleucine degradation in Vibrio sp. (strain Ex25)
Subsystem of Path2Models BMID000000141783, a genome-scale metabolic model of Vibrio sp. (strain Ex25). It holds 24 reactions and 44 genes.
The model assigns no subsystems; reactions are grouped by the KEGG pathway of their KEGG reaction, so a group may be only a fragment of its pathway. Arrows are two-way because the pipeline did not curate directions.

1. Acetyl-CoA:acetyl-CoA C-acetyltransferase (MNXR341_i), EC 2.3.1.16, 2.3.1.9
   CoA + acetoacetyl-CoA(4-) ⇌ 2 acetyl-CoA(4-)  (intracellular)
   Genes: VEA_RS16910 [VEA_000375] or VEA_RS17605 [VEA_000519] or VEA_RS22675 [VEA_001545]

2. (S)-3-hydroxy-3-methylglutaryl-CoA acetoacetate-lyase (acetyl-CoA-forming) (MNXR2984_i), EC 4.1.3.4
   acetoacetate + acetyl-CoA(4-) ⇌ (3S)-3-hydroxy-3-methylglutaryl-CoA(5-)  (intracellular)
   Genes: VEA_RS16940 [VEA_000381] or VEA_RS22650 [VEA_001540] or MetaCyc_GJJG_3449_MONOMER or MetaCyc_GJJG_4615_MONOMER

3. (S)-3-Hydroxy-3-methylglutaryl-CoA hydro-lyase (trans-3-methylglutaconyl-CoA-forming) (MNXR31881_i), EC 4.2.1.18
   H2O + 3-methylglutaconyl-CoA ⇌ (3S)-3-hydroxy-3-methylglutaryl-CoA(5-)  (intracellular)
   Genes: VEA_RS16930 [VEA_000379] or VEA_RS22655 [VEA_001541] or MetaCyc_GJJG_3447_MONOMER or MetaCyc_GJJG_4616_MONOMER

4. acetyl-CoA:propanoyl-CoA 2-C-acetyltransferase (MNXR342_i), EC 2.3.1.16, 2.3.1.9
   CoA + 2-methylacetoacetyl-CoA(4-) ⇌ acetyl-CoA(4-) + propionyl-CoA(4-)  (intracellular)
   Genes: fadA [VEA_001989] or fadI [VEA_002856]

5. (S)-Methylmalonate semialdehyde:NAD+ oxidoreductase (CoA-propanoylating) (MNXR3609_i), EC 1.2.1.27
   CoA + NAD(+) + (S)-methylmalonate semialdehyde ⇌ NADH(2-) + CO(2) + propionyl-CoA(4-)  (intracellular)
   Genes: VEA_RS16905 [VEA_000374] or VEA_RS22680 [VEA_001546]

6. R07603 (MNXR60447_i), EC 1.2.4.4
   2 H(+) + (S)-3-methyl-2-oxovalerate + Thiamine diphosphate ⇌ CO(2) + 2-Methyl-1-hydroxybutyl-TPP  (intracellular)
   Genes: VEA_RS03705 [VEA_002318] or lpdA [VEA_002552]

7. R07604 (MNXR60448_i), EC 1.2.4.4
   H(+) + [Dihydrolipoyllysine-residue (2-methylpropanoyl)transferase] S-(2-methylbutanoyl)dihydrolipoyllysine + Thiamine diphosphate ⇌ 2-Methyl-1-hydroxybutyl-TPP + Enzyme N6-(lipoyl)lysine  (intracellular)
   Genes: VEA_RS03705 [VEA_002318] or lpdA [VEA_002552]

8. enzyme N6-(dihydrolipoyl)lysine:NAD+ oxidoreductase (MNXR60456_i), EC 1.8.1.4
   H(+) + NADH(2-) + Enzyme N6-(lipoyl)lysine ⇌ dihydrolipoylprotein + NAD(+)  (intracellular)
   Genes: VEA_RS03705 [VEA_002318] or lpdA [VEA_002552] or VEA_RS17320 [VEA_000459] or VEA_RS17325 [VEA_000460] or odhB [VEA_004111] or sucA [VEA_004112] or VEA_RS22855 [VEA_001583] or VEA_RS22860 [VEA_001584] or pdhA [VEA_001585] or aceE [VEA_002550] or aceF [VEA_002551]

9. (S)-2-methylbutanoyl-CoA:enzyme N6-(dihydrolipoyl)lysine S-(2-methylbutanoyl)transferase (MNXR59455_i), EC 2.3.1.168
   dihydrolipoylprotein + 2-methylbutanoyl-CoA ⇌ CoA + [Dihydrolipoyllysine-residue (2-methylpropanoyl)transferase] S-(2-methylbutanoyl)dihydrolipoyllysine  (intracellular)
   Genes: VEA_RS03705 [VEA_002318] or lpdA [VEA_002552]

10. 3-Hydroxy-2-methylpropanoate:NAD+ oxidoreductase (MNXR2960_i), EC 1.1.1.31, 1.1.1.35
   3-hydroxy-2-isobutyrate + NAD(+) ⇌ H(+) + NADH(2-) + (S)-methylmalonate semialdehyde  (intracellular)
   Genes: fadB [VEA_001988] or fadJ [VEA_002857] or mmsB [VEA_000370] or VEA_RS21530 [VEA_001310] or mmsB [VEA_001550] or MetaCyc_GJJG_3438_MONOMER or MetaCyc_GJJG_4625_MONOMER

11. (S)-Methylmalonate semialdehyde:NAD+ oxidoreductase (MNXR15472_i), EC 1.2.1.3
   H2O + NAD(+) + (S)-methylmalonate semialdehyde ⇌ 2 H(+) + NADH(2-) + methylmalonate(2-)  (intracellular)
   Genes: VEA_RS22760 [VEA_001563] or exaC [VEA_003330]

12. (2S,3S)-3-hydroxy-2-methylbutanoyl-CoA:NAD+ oxidoreductase (MNXR2909_i), EC 1.1.1.178, 1.1.1.35
   H(+) + NADH(2-) + 2-methylacetoacetyl-CoA(4-) ⇌ (2S,3S)-3-hydroxy-2-methylbutanoyl-CoA(4-) + NAD(+)  (intracellular)
   Genes: fadB [VEA_001988] or fadJ [VEA_002857]

13. (2S,3S)-3-Hydroxy-2-methylbutanoyl-CoA hydro-liase (MNXR1873_i), EC 4.2.1.17
   H2O + 2-methylbut-2-enoyl-CoA ⇌ (2S,3S)-3-hydroxy-2-methylbutanoyl-CoA(4-)  (intracellular)
   Genes: fadB [VEA_001988] or fadJ [VEA_002857]

14. L-leucine:NAD+ oxidoreductase (deaminating) (MNXR5732_i), EC 1.4.1.9
   H(+) + NADH(2-) + NH4(+) + 4-methyl-2-oxopentanoate ⇌ L-leucine zwitterion + H2O + NAD(+)  (intracellular)
   Genes: ilvE [VEA_002039]

15. L-Leucine:2-oxoglutarate aminotransferase (MNXR31792_i), EC 2.6.1.42, 2.6.1.6, 2.6.1.67
   4-methyl-2-oxopentanoate + L-glutamate ⇌ L-leucine zwitterion + 2-oxoglutarate  (intracellular)
   Genes: ilvE [VEA_002039] or MetaCyc_GJJG_442_MONOMER

16. L-Valine:2-oxoglutarate aminotransferase (MNXR32586_i), EC 2.6.1.42, 2.6.1.6
   3-methyl-2-oxobutanoate + L-glutamate ⇌ L-valine zwitterion + 2-oxoglutarate  (intracellular)
   Genes: ilvE [VEA_002039] or VEA_RS01960 [VEA_002002] or VEA_RS12425 [VEA_004034] or MetaCyc_GJJG_442_MONOMER

17. L-Isoleucine:2-oxoglutarate aminotransferase (MNXR31743_i), EC 2.6.1.42, 2.6.1.67
   2-oxoglutarate + L-isoleucine zwitterion ⇌ (S)-3-methyl-2-oxovalerate + L-glutamate  (intracellular)
   Genes: ilvE [VEA_002039] or MetaCyc_GJJG_442_MONOMER

18. L-Isoleucine:oxygen oxidoreductase (deaminating) (MNXR5949_i), EC 1.4.3.2
   H2O + L-isoleucine zwitterion + dioxygen ⇌ NH4(+) + hydrogen peroxide + (S)-3-methyl-2-oxovalerate  (intracellular)
   Genes: ilvE [VEA_002039]

19. L-Valine:NAD+ oxidoreductase(deaminating) (MNXR14818_i), EC 1.4.1.23, 1.4.1.9
   H(+) + NADH(2-) + NH4(+) + 3-methyl-2-oxobutanoate ⇌ L-valine zwitterion + H2O + NAD(+)  (intracellular)
   Genes: VEA_RS01960 [VEA_002002] or ilvE [VEA_002039] or VEA_RS12425 [VEA_004034]

20. L-3-amino-isobutanoate:2-oxoglutarate aminotransferase (MNXR30457_i), EC 2.6.1.22
   2-oxoglutarate + (S)-3-aminoisobutyric acid zwitterion ⇌ L-glutamate + (S)-methylmalonate semialdehyde  (intracellular)
   Genes: MetaCyc_GJJG_723_MONOMER

21. 3-Methylcrotonoyl-CoA:carbon-dioxide ligase (ADP-forming) (MNXR35990_i), EC 6.4.1.4
   H(+) + ADP + phosphate + 3-methylglutaconyl-CoA ⇌ ATP + 3-methylbut-2-enoyl-CoA + bicarbonate  (intracellular)
   Genes: VEA_RS16925 [VEA_000378] or VEA_RS16935 [VEA_000380] or VEA_RS22660 [VEA_001542]

22. 3-Hydroxyisopentyl-CoA hydro-lyase (MNXR5605_i), EC 4.2.1.17
   H2O + 3-methylbut-2-enoyl-CoA ⇌ 3-hydroxyisovaleryl-CoA  (intracellular)
   Genes: fadB [VEA_001988] or fadJ [VEA_002857]

23. 3-methylbutanoyl-CoA:(acceptor) 2,3-oxidoreductase (MNXR54968_i), EC 1.3.8.4, 1.3.8.7, 1.3.99.10, 1.3.99.3
   H(+) + isovaleryl-CoA + FAD ⇌ H(+) + FADH2 + 3-methylbut-2-enoyl-CoA  (intracellular)
   Genes: VEA_RS16920 [VEA_000377] or VEA_RS22665 [VEA_001543]

24. (S)-3-Hydroxyisobutyryl-CoA hydro-lyase (MNXR32870_i), EC 4.2.1.17
   H2O + methacrylyl-CoA ⇌ (S)-3-hydroxyisobutyryl-CoA  (intracellular)
   Genes: fadB [VEA_001988] or fadJ [VEA_002857]

Genes: VEA_RS03705, lpdA, VEA_RS17320, VEA_RS17325, odhB, sucA, VEA_RS22855, VEA_RS22860, pdhA, aceE, aceF, VEA_RS16910, VEA_RS17605, VEA_RS22675, VEA_RS16940, VEA_RS22650, MetaCyc_GJJG_3449_MONOMER, MetaCyc_GJJG_4615_MONOMER, VEA_RS16930, VEA_RS22655, MetaCyc_GJJG_3447_MONOMER, MetaCyc_GJJG_4616_MONOMER, VEA_RS16925, VEA_RS16935, VEA_RS22660, fadB, fadJ, VEA_RS16920, VEA_RS22665, ilvE, VEA_RS01960, VEA_RS12425, MetaCyc_GJJG_442_MONOMER, fadA, fadI, mmsB, VEA_RS21530, MetaCyc_GJJG_3438_MONOMER, MetaCyc_GJJG_4625_MONOMER, VEA_RS22760, exaC, VEA_RS16905, VEA_RS22680, MetaCyc_GJJG_723_MONOMER